Pathway: Chlorocyclohexane and chlorobenzene degradation - Cellulomonas flavigena
KEGG pathway cfl00361
Organism: Cellulomonas flavigena (Prokaryotes > Bacteria > Actinomycetota > Cellulomonas)
Genes are placed on KEGG's reference pathway by orthology. The organism may not use every step.
Class: Metabolism > Xenobiotics biodegradation and metabolism

[Reactions]
  Chloroacetic acid => Glycolate. Chloroacetic acid + H2O <=> Glycolate + Hydrochloric acid (R05287, EC 3.8.1.3). Catalysed by haloacetate dehalogenase: Cfla_0503.
  4-Chlorocatechol => 5-Chloro-2-hydroxymuconic semialdehyde. 4-Chlorocatechol + Oxygen <=> 5-Chloro-2-hydroxymuconic semialdehyde (R05406, EC 1.13.11.2). Catalysed by catechol 2,3-dioxygenase: Cfla_3202.
